phospholipases in Desmarestia herbacea
Subsystem of 16bestgem Desmarestia herbacea MALE, a genome-scale metabolic model of Desmarestia herbacea. It holds 4 reactions and 20 genes.

- a 1-phosphatidyl-1D-myo-inositol 4,5-bisphosphate + H2O → a 1,2-diacyl-sn-glycerol + D-myo-inositol (1,4,5)-trisphosphate + H+ in the cytosol. 1-phosphatidyl-1D-myo-inositol-4,5-bisphosphate inositoltrisphosphohydrolase, encoded by (D_herbacea_M_contig243_6546_1) or (D_herbacea_M_contig54_12548_1).
- a phosphatidylcholine + H2O → a phosphatidate + choline + H+ in the cytosol. N-acylphosphatidylethanolamine-specific phospholipase D, encoded by D_herbacea_M_contig38_9693_1.
- a phosphatidylcholine + H2O → a 2-lysophosphatidylcholine + a fatty acid + H+ in the cytosol. phospholipase A2, encoded by (D_herbacea_M_contig468_11308_1) or (D_herbacea_M_contig57_12904_1) or (D_herbacea_M_contig211_5638_1) or (D_herbacea_M_contig513_12146_1) or (D_herbacea_M_contig2_4912_1) or (D_herbacea_M_contig97_16153_1) or (D_herbacea_M_contig229_6130_1) or (D_herbacea_M_contig167_3659_1) or (D_herbacea_M_contig300_8200_1 and D_herbacea_M_contig229_6130_1) or (D_herbacea_M_contig300_8200_1) or (D_herbacea_M_contig22_5895_1) or (D_herbacea_M_contig537_12442_1 and D_herbacea_M_contig129_1846_1 and D_herbacea_M_contig129_1847_1) or (D_herbacea_M_contig536_12437_1) or (D_herbacea_M_contig97_16154_1).
- a phosphatidylcholine + H2O → a 1,2-diacyl-sn-glycerol + phosphocholine + H+ in the cytosol. phospholipase C, encoded by (D_herbacea_M_contig68_13969_1) or (D_herbacea_M_contig212_5651_1) or (D_herbacea_M_contig243_6546_1).